Glycerophospholipid metabolism - Candidatus Paracaedimonas acanthamoebae
KEGG pathway caq00564
Organism: Candidatus Paracaedimonas acanthamoebae (Prokaryotes > Bacteria > Alphaproteobacteria > Paracaedimonas)
The steps and any description are KEGG's general ones. This genome's genes are matched to them by orthology.
Class: Metabolism > Lipid metabolism

## Phosphatidylethanolamine (PE) biosynthesis, PA => PS => PE (module M00093, partly present)
1. Phosphatidate => CDP-diacylglycerol. Reaction R01799. No gene is listed for this step.
2. CDP-diacylglycerol => Phosphatidylserine. CDP-diacylglycerol + L-Serine <=> CMP + Phosphatidylserine (R01800, EC 2.7.8.8). Catalysed by CDP-diacylglycerol---serine O-phosphatidyltransferase: IM40_00045.
3. Phosphatidylserine => Phosphatidylethanolamine. Phosphatidylserine <=> Phosphatidylethanolamine + CO2 (R02055, EC 4.1.1.65). Catalysed by phosphatidylserine decarboxylase: IM40_00040.

## Further reactions
- 1,2-Diacyl-sn-glycerol => Phosphatidate. ATP + 1,2-Diacyl-sn-glycerol <=> ADP + Phosphatidate (R02240, EC 2.7.1.107). Catalysed by diacylglycerol kinase (ATP): IM40_08990.
- sn-Glycerol 3-phosphate <=> Glycerone phosphate. sn-Glycerol 3-phosphate + NAD+ <=> Glycerone phosphate + NADH + H+ (R00842, EC 1.1.1.94). Catalysed by glycerol-3-phosphate dehydrogenase (NAD(P)+): IM40_05565.
- 1-Acyl-sn-glycerol 3-phosphate => Phosphatidate. Phosphatidate + CoA <=> 1-Acyl-sn-glycerol 3-phosphate + Acyl-CoA (R02241, EC 2.3.1.51). Catalysed by 1-acyl-sn-glycerol-3-phosphate acyltransferase: IM40_07140.
- sn-Glycerol 3-phosphate <=> Glycerone phosphate. sn-Glycerol 3-phosphate + NADP+ <=> Glycerone phosphate + NADPH + H+ (R00844, EC 1.1.1.94). Catalysed by glycerol-3-phosphate dehydrogenase (NAD(P)+): IM40_05565.
- sn-Glycerol 3-phosphate => 1-Acyl-sn-glycerol 3-phosphate. Acyl phosphate + sn-Glycerol 3-phosphate <=> 1-Acyl-sn-glycerol 3-phosphate + Orthophosphate (R12241, EC 2.3.1.275). Catalysed by acyl phosphate:glycerol-3-phosphate acyltransferase: IM40_06535.
- CDP-diacylglycerol => Phosphatidylglycerophosphate. CDP-diacylglycerol + sn-Glycerol 3-phosphate <=> CMP + Phosphatidylglycerophosphate (R01801, EC 2.7.8.5). Catalysed by CDP-diacylglycerol---glycerol-3-phosphate 3-phosphatidyltransferase: IM40_03605.
- CDP-diacylglycerol + Phosphatidylglycerol => Cardiolipin. Phosphatidylglycerol + CDP-diacylglycerol <=> Cardiolipin + CMP (R02030, EC 2.7.8.41). Catalysed by cardiolipin synthase (CMP-forming): IM40_01235.

## Other genes on the map
- IM40_04580: hypothetical protein [K01048; EC 3.1.1.5]
